1852367.3 (emmamglass/ProbioticsAndWomensHealth): Benzoate degradation
Organism: Ihubacter massiliensis
7 reactions and 18 genes.
The model file names no subsystems; reactions are grouped by the subsystem or pathway that their identifiers have in BiGG, VMH, KEGG or MetaCyc, so a group may be only a fragment of its pathway.
Identifiers like kyr:CVV65_12205 are KEGG genes, often of other species, which seem to stand in for this genome's matching genes.

1. rxn03864, EC 1.1.1.-
   2-Hydroxycyclohexane-1-carboxyl-CoA + NAD -> 2-Oxocyclohexane-1-carbonyl-CoA + NADH + H+  (cytosol)
   Genes: kyr:CVV65_12205 or rrd:RradSPS_2825 or actw:F7P10_26740

2. (S)-3-Hydroxybutanoyl-CoA:NADP+ oxidoreductase, EC 1.1.1.157
   NADPH + H+ + Acetoacetyl-CoA <-> NADP + (S)-3-Hydroxybutyryl-CoA  (cytosol)
   Genes: sted:SPTER_32380 or dku:Desku_0333 or amic:Ami3637_06185 or pbj:VN24_22330 or amij:EQM06_05185

3. 4-Carboxymuconolactone carboxy-lyase, EC 4.1.1.44
   4-Carboxymuconolactone + H+ -> 3-oxoadipate-enol-lactone + CO2  (cytosol)
   Genes: vbc:C5Q97_18630 or aui:APT62_03570 or mter:4434518_02664

4. 4-Carboxymethylbut-3-en-4-olide enol-lactonohydrolase, EC 3.1.1.24
   3-oxoadipate-enol-lactone + H2O <-> 3-Oxoadipate + H+  (cytosol)
   Genes: mter:4434518_02664 or brk:CWS35_34830 or pmy:Pmen_1295 or pgq:FK545_10920

5. dicarboxylate 3oxoacyl-coa thiolase (c7:0), EC 2.3.1.-
   3-Ketopimelyl-CoA + CoA <-> Glutaryl-CoA + Acetyl-CoA  (cytosol)
   Genes: cct:CC1_14970 or amij:EQM06_12630

6. 4-Hydroxy-4-Methyl-2-Oxoglutarate Pyruvate-Lyase (Pyruvate-Forming), EC 4.1.3.17
   Parapyruvate <-> 2 Pyruvate  (cytosol)
   Genes: stre:GZL_00903 or spor:SporoP33_10665

7. 4-Carboxy-4-Hydroxy-2-Oxoadipate Oxaloacetate-Lyase (Pyruvate-Forming), EC 4.1.3.17
   4-Carboxy-4-hydroxy-2-oxoadipate <-> Pyruvate + Oxaloacetate  (cytosol)
   Genes: stre:GZL_00903 or spor:SporoP33_10665

Genes: kyr:CVV65_12205, rrd:RradSPS_2825, actw:F7P10_26740, sted:SPTER_32380, dku:Desku_0333, amic:Ami3637_06185, pbj:VN24_22330, amij:EQM06_05185, vbc:C5Q97_18630, aui:APT62_03570, mter:4434518_02664, cct:CC1_14970, amij:EQM06_12630, brk:CWS35_34830, pmy:Pmen_1295, pgq:FK545_10920, stre:GZL_00903, spor:SporoP33_10665